Vitamin digestion and absorption - Papilio xuthus (Asian swallowtail)
KEGG pathway pxu04977
Organism: Papilio xuthus (Asian swallowtail) (Eukaryotes > Animals > Insects > Lepidoptera)
Projected from a reference pathway through KEGG orthologs, so not all of it need apply to this organism.
Class: Organismal Systems > Digestive system

Interactions and regulation (reference wiring, genes placed by orthology)
  106123427 [CUBN] binds Amnionless.
  Cyanocobalamin/Methylcobalamin/Cobamide coenzyme binds 106123427 [CUBN].

Genes
  106123427: cubilin-like [K14616]
  Amnionless (106125172): protein amnionless [K18259]
  106125368: multidrug resistance-associated protein 1 isoform X1 [K05665; EC 7.6.2.3]
  106118201: thiamine transporter 1-like [K14610]
  106123333: solute carrier family 52, riboflavin transporter, member 3-like [K14620]
  106127070: solute carrier family 52, riboflavin transporter, member 3 isoform X1 [K14620]
  106121530: solute carrier family 23 member 2 isoform X1 [K14611]
  106114330: proton-coupled folate transporter-like [K14613]
  106114332: solute carrier family 46 member 3-like [K14613]
  106118004: lysosome membrane protein 2 [K13885]
  dsb (106124701): scavenger receptor class B member 1 [K13885]
  SCRB3 (106125792): protein croquemort-like isoform X1 [K13885]
  SCRB4 (106125818): protein croquemort-like [K13885]
  106117514: pancreatic triacylglycerol lipase-like [K14073; EC 3.1.1.3]
  106125131: pancreatic triacylglycerol lipase-like isoform X1 [K14073; EC 3.1.1.3]
  106125438: pancreatic lipase-related protein 2 [K14073; EC 3.1.1.3]
  106115696: phospholipase B1, membrane-associated-like [K14621; EC 3.1.1.4, 3.1.1.5]
